Pathway: Phosphotransferase system (PTS) - Sellimonas intestinalis
KEGG pathway sint02060
Organism: Sellimonas intestinalis (Prokaryotes > Bacteria > Clostridia > Sellimonas)
Projected from a reference pathway through KEGG orthologs, so not all of it need apply to this organism.
Class: Environmental Information Processing > Membrane transport

## Interactions and regulation (reference wiring, genes placed by orthology)
  ptsP activates K5I26_05230 [ptsH] group (K5I26_05230 [ptsH], K5I26_09560 [ptsH], K5I26_10470 [ptsH], K5I26_13865 [ptsH], K5I26_14385 [ptsH]) by phosphorylation.
  K5I26_05230 [ptsH] group activates treP, the complex of K5I26_14870 [celB] + K5I26_14875 [celA] + K5I26_14865 [celC], the complex of K5I26_02125 [ulaC] + K5I26_15320 [ulaB] and K5I26_14085 [ptsG] by phosphorylation.
  K5I26_14085 [ptsG] is linked to D-Glucose 6-phosphate (relation type not given).
  treP is linked to alpha,alpha'-Trehalose 6-phosphate (relation type not given).
  The complex of K5I26_02125 [ulaC] + K5I26_15320 [ulaB] is linked to L-Ascorbate 6-phosphate (relation type not given).
  The complex of K5I26_14870 [celB] + K5I26_14875 [celA] + K5I26_14865 [celC] is linked to N,N'-Diacetylchitobiose 6'-phosphate/6-Phospho-beta-D-glucosyl-(1,4)-D-glucose (relation type not given).
  K5I26_05230 [ptsH] group activates K5I26_07300 [fruA] by phosphorylation.
  pfkB is linked to beta-D-Fructose 1,6-bisphosphate (relation type not given).
  D-Glucose/D-Glucoside is linked to K5I26_14085 [ptsG] (relation type not given).
  alpha,alpha-Trehalose is linked to treP (relation type not given).
  Ascorbate is linked to the complex of K5I26_02125 [ulaC] + K5I26_15320 [ulaB] (relation type not given).
  Cellobiose/Chitobiose is linked to the complex of K5I26_14870 [celB] + K5I26_14875 [celA] + K5I26_14865 [celC] (relation type not given).

## Genes
  ptsP (K5I26_15315): phosphoenolpyruvate--protein phosphotransferase [K08483; EC 2.7.3.9]
  K5I26_05230: HPr family phosphocarrier protein [K02784]
  K5I26_09560: HPr family phosphocarrier protein [K02784]
  K5I26_10470: HPr family phosphocarrier protein [K02784]
  K5I26_13865: HPr family phosphocarrier protein [K02784]
  K5I26_14385: HPr family phosphocarrier protein [K02784]
  K5I26_14085: glucose PTS transporter subunit IIA [K20118; EC 2.7.1.199]
  treP (K5I26_06490): PTS system trehalose-specific EIIBC component [K02819; EC 2.7.1.201]
  K5I26_14865: PTS lactose/cellobiose transporter subunit IIA [K02759; EC 2.7.1.196, 2.7.1.205]
  K5I26_14875: PTS sugar transporter subunit IIB [K02760; EC 2.7.1.196, 2.7.1.205]
  K5I26_14870: PTS sugar transporter subunit IIC [K02761]
  K5I26_02125: PTS sugar transporter subunit IIA [K02821; EC 2.7.1.194]
  K5I26_15320: PTS sugar transporter subunit IIB [K02822; EC 2.7.1.194]
  K5I26_07300: fructose-specific PTS transporter subunit EIIC [K02770; EC 2.7.1.202]
  pfkB (K5I26_07295): 1-phosphofructokinase [K00882; EC 2.7.1.56]
